UDP-alpha-D-xylose biosynthesis in Aureliella helgolandensis

Class: Nucleotide-sugar biosynthesis. Proteins placed by automatic annotation (unreviewed entries).

Other members. Genes: arnA (Q31a_22510, A0A518G5U4), Q31a_30650 (A0A518G834)
